Organism: Lotus japonicus
Source: MapMan bin assignment (PLAZA 5.0)

Genes assigned to this bin (1):
- Lj3g0007429

MapMan bin: Amino acid metabolism > biosynthesis > pyruvate family > pyruvate-derived amino acids > ketol-acid reductoisomerase
Identifier: 4.1.3.2.2
Parent bin: Amino acid metabolism > biosynthesis > pyruvate family > pyruvate-derived amino acids
